# Basal transcription factors - Athalia rosae (coleseed sawfly)
KEGG pathway aroa03022
Organism: Athalia rosae (coleseed sawfly) (Eukaryotes > Animals > Insects > Hymenoptera)
The steps and any description are KEGG's general ones. This genome's genes are matched to them by orthology.
Class: Genetic Information Processing > Transcription

[Genes]
* TfIIA-L (105692812): transcription initiation factor IIA subunit 1 isoform X1 [K03122]
* TfIIA-S (105693404): transcription initiation factor IIA subunit 2 [K03123]
* TfIIB (105689775): transcription initiation factor IIB isoform X2 [K03124]
* Trf2 (105683858): TATA box-binding protein-like 1 [K03120]
* Tbp (105686649): TATA-box-binding protein [K03120]
* Trf (105686792): TATA-box-binding protein [K03120]
* Taf1 (105686693): transcription initiation factor TFIID subunit 1 [K03125; EC 2.3.1.48, 2.7.11.1]
* Taf2 (105691695): transcription initiation factor TFIID subunit 2 isoform X2 [K03128]
* Taf7 (105685190): transcription initiation factor TFIID subunit 7 [K03132]
* Taf8 (105688376): transcription initiation factor TFIID subunit 8-like isoform X1 [K14649]
* 105690627: transcription initiation factor TFIID subunit 10-like [K03134]
* wda (105693496): TAF5-like RNA polymerase II p300/CBP-associated factor-associated factor 65 kDa subunit 5L [K03130]
* Taf5 (105688295): transcription initiation factor TFIID subunit 5 [K03130]
* Taf4 (105686750): transcription initiation factor TFIID subunit 4 isoform X1 [K03129]
* Taf12 (105685240): transcription initiation factor TFIID subunit 12 [K03126]
* Taf6 (105689779): transcription initiation factor TFIID subunit 6 [K03131]
* Taf9 (105688270): transcription initiation factor TFIID subunit 9 [K03133]
* Taf11 (105688342): transcription initiation factor TFIID subunit 11 isoform X2 [K03135]
* Taf13 (105684956): transcription initiation factor TFIID subunit 13 isoform X1 [K03127]
* TfIIEalpha (105693689): general transcription factor IIE subunit 1 [K03136]
* TfIIEbeta (105693616): general transcription factor IIE subunit 2 [K03137]
* TfIIFalpha (105693391): general transcription factor IIF subunit 1 isoform X2 [K03138]
* TfIIFbeta (105688266): general transcription factor IIF subunit 2 [K03139; EC 5.6.2.-]
* Tfb1 (105685879): general transcription factor IIH subunit 1 [K03141]
* Ssl1 (105683421): general transcription factor IIH subunit 2 [K03142]
* Tfb4 (105685818): general transcription factor IIH subunit 3 isoform X1 [K03143]
* mrn (105687969): general transcription factor IIH subunit 4 isoform X1 [K03144]
* hay (105690038): general transcription and DNA repair factor IIH helicase subunit XPB isoform X1 [K10843; EC 5.6.2.4]
* Xpd (105683309): general transcription and DNA repair factor IIH helicase subunit XPD [K10844; EC 5.6.2.3]
* Tfb5 (105687559): general transcription factor IIH subunit 5 [K10845]
* Cdk7 (105684104): cyclin-dependent kinase 7 [K02202; EC 2.7.11.22, 2.7.11.23]
* Mat1 (105689778): CDK-activating kinase assembly factor MAT1 [K10842]
* CycH (105683684): cyclin-H [K06634]
